Calvin cycle in Chelatococcus caeni

Class: Carbohydrate biosynthesis. Proteins placed by automatic annotation (unreviewed entries).

Member: fructose-bisphosphate aldolase (EC 4.1.2.13). Genes: GGR16_003224 (A0A840BZ06)
  beta-D-fructose 1,6-bisphosphate = D-glyceraldehyde 3-phosphate + dihydroxyacetone phosphate [RHEA:14729]
Other members. Genes: GGR16_003989 (A0A840C4I9)
